Organism: Chryseomicrobium excrementi. Proteins placed by automatic annotation (unreviewed entries).

Sub-pathway: GMP from XMP (L-Gln route)
Step 1 of 1: GMP synthase (glutamine-hydrolyzing) (EC 6.3.5.2). Genes: guaA (CQS04_13275, A0A2M9EWI1)
  XMP + L-glutamine + ATP + H2O = GMP + L-glutamate + AMP + diphosphate + 2 H(+) [RHEA:11680]

Pathway: GMP biosynthesis (purine metabolism) in Chryseomicrobium excrementi.
